Acetoin degradation in Streptomyces tateyamensis

Class: Ketone degradation. Proteins placed by automatic annotation (unreviewed entries).

Other members. Genes: C7C46_05370 (A0A2V4PM88)
